EMBL GEMs Legionella massiliensis LegA: genome-scale metabolic model of Legionella massiliensis LegA
Built automatically with CarveMe from the RefSeq genome (Machado et al. 2018, PMID 30192979).

The model has 1506 reactions, 1114 metabolites and 645 genes. Metabolites by compartment: cytosol 797, periplasm 184, extracellular space 133.
The model file names no subsystems; reactions are grouped by the subsystem or pathway that their identifiers have in BiGG, VMH, KEGG or MetaCyc, so a group may be only a fragment of its pathway.

Subsystems (reactions, genes):
- Glycerophospholipid metabolism: 132, 19
- Exchange and demand reactions: 132, 0
- Transport, Inner Membrane: 122, 44
- Cell Envelope Biosynthesis: 117, 50
- Cofactor and Prosthetic Group Biosynthesis: 110, 90
- Nucleotide Salvage Pathway: 83, 52
- Transport, Outer Membrane Porin: 63, 3
- Membrane Lipid Metabolism: 56, 32
- Alternate Carbon Metabolism: 49, 49
- Transport: 45, 32
- Transport, extracellular: 32, 17
- Arginine and proline metabolism: 30, 23
- Inorganic Ion Transport and Metabolism: 29, 14
- Murein Recycling: 28, 20
- Transport, Outer Membrane: 25, 11
- PHAs Metabolism: 24, 4
- Purine and Pyrimidine Biosynthesis: 24, 20
- Tyrosine, Tryptophan, and Phenylalanine Metabolism: 19, 21
- Oxidative Phosphorylation: 18, 26
- Lipopolysaccharide Biosynthesis / Recycling: 17, 16
- Lysine metabolism: 16, 7
- Reactions with no subsystem: 16, 9
- Valine, leucine, and isoleucine metabolism: 14, 8
- Histidine metabolism: 14, 14
- Cysteine Metabolism: 13, 15
- Glycolysis / Gluconeogenesis: 13, 15
- Membrane Metabolism: 13, 4
- Threonine and Lysine Metabolism: 13, 17
- Pentose phosphate pathway: 12, 11
- Murein Biosynthesis: 12, 9
- Citric Acid Cycle: 11, 16
- Glycine and Serine Metabolism: 9, 10
- Pyruvate metabolism: 8, 8
- Methionine Metabolism: 8, 6
- Folate Metabolism: 8, 5
- Lipids: 7, 5
- Alanine and Aspartate Metabolism: 7, 6
- 4 hydroxyphenylacetate catabolism: 6, 2
- Tyrosine metabolism: 6, 4
- Sterol Biosynthesis: 6, 2
- Fatty acid activation: 6, 2
- Anaplerotic Reactions: 6, 7
- Aromatic Compounds Degradation, B Ketoadipate pathway: 5, 1
- Nitrogen metabolism: 5, 6
- Valine, leucine and isoleucine degradation: 5, 3
- Glutamate metabolism: 5, 6
- NAD Metabolism: 5, 2
- Methylglyoxal Metabolism: 4, 2
- Carbohydrates and related molecules: 4, 3
- Aromatic Compound degradation: 4, 1
- Putative Transporters: 4, 3
- Fatty Acid Degradation: 3, 4
- Butanoate metabolism: 3, 5
- TCA cycle: 3, 1
- Glycine, serine and threonine metabolism: 3, 0
- Nucleotides: 3, 3
- Fatty Acid Metabolism: 3, 1
- Folate biosynthesis: 3, 2
- Glycine, serine, alanine, and threonine metabolism: 3, 3
- Amino acids and related molecules: 3, 2
- Fatty acid synthesis: 3, 2
- Vitamins and Cofactor Biosynthesis: 2, 2
- Propanoate metabolism: 2, 2
- Amino Acid Metabolism: 2, 2
- Alternate Carbon and Nitrogen source, Amines and Polyamines Metabolism: 2, 1
- Other Amino Acid Metabolism: 2, 2
- Pyrimidine metabolism: 2, 2
- Riboflavin metabolism: 2, 2
- Polyprenyl Metabolism: 2, 1
- Galactose metabolism: 2, 0
- Glyoxylate and dicarboxylate metabolism: 2, 2
- Glutathione metabolism: 2, 2
- Biomass and maintenance functions: 2, 4
- Gluconeogenesis: 2, 4
- Benzoate degradation: 1, 2
- Aminosugars metabolism: 1, 0
- Nucleotide Metabolism: 1, 1
- Coenzymes and prosthetic groups: 1, 0
- Stickland Reaction: 1, 1
- Redox Metabolism: 1, 1
- ATP-driven transport: 1, 3
- Tetrahydrobiopterin: 1, 0
- Methane metabolism: 1, 1
- Respiratory chain: 1, 2
- Central Metabolism: 1, 2
- Terpenoid backbone biosynthesis: 1, 1
- Fatty acid elongation: 1, 2
- Anaplerotic Pathway: 1, 0
- Inositol phosphate metabolism: 1, 0
- 1 2 Propanediol Catabolism: 1, 1
- Inositol Metabolism: 1, 1
- Nicotinate and nicotinamide metabolism: 1, 1
- Other: 1, 0
- Nitrite metabolism: 1, 1
- Homogentisate Pathway: 1, 1
- Respiration: 1, 1
- Nucleotides and nucleic acids: 1, 1
- Vitamin B6 metabolism: 1, 1
- Pyridoxine Metabolism: 1, 1
- Alanine, aspartate and glutamate metabolism: 1, 0
- Sulfur metabolism: 1, 0
- Cofactor and Prosthetic Group Metabolism: 1, 3
- Thiamine metabolism: 1, 1
- Tryptophan metabolism: 1, 1

Biomass reaction Biomass reaction: 0.000215957 10-Formyltetrahydrofolate + 0.497466 L-Alanine + 0.000215957 S-Adenosyl-L-methionine + 0.286451 L-Arginine + 0.233442 L-Asparagine + 0.233442 L-Aspartate + 52.4155 ATP + 0.00504062 Calcium + 0.00504062 Chloride + 0.000557809 Coenzyme A + 9.68419e-05 Co2+ + 0.129292 CTP + 0.000686609 Cu2+ + 0.0886878 L-Cysteine + 0.0253397 DATP + 0.0261638 DCTP + 0.0261638 DGTP + 0.0253397 DTTP + 0.000215957 Flavin adenine dinucleotide oxidized + 0.00650293 Fe2+ + 0.00756142 Fe3+ + 0.254849 L-Glutamine + 0.254849 L-Glutamate + 0.59329 Glycine + 0.208303 GTP + 47.0666 H2O + 0.0917461 L-Histidine + 0.281354 L-Isoleucine + 0.189029 Potassium + 0.436303 L-Leucine + 0.332324 L-Lysine + 0.148832 L-Methionine + 0.00840103 Magnesium + 0.000215957 5,10-Methylenetetrahydrofolate + 0.000669178 Mn2+ + 9.68419e-05 Menaquinol 8 + 0.00177318 Nicotinamide adenine dinucleotide + 0.000432883 Nicotinamide adenine dinucleotide phosphate + 0.179414 L-Phenylalanine + 0.214074 L-Proline + 0.000215957 Pyridoxal 5'-phosphate + 0.000215957 Riboflavin + 0.208977 L-Serine + 0.004201 Sulfate + 0.000215957 5,6,7,8-Tetrahydrofolate + 0.000215957 Thiamine diphosphate + 0.245675 L-Threonine + 0.0550478 L-Tryptophan + 0.133541 L-Tyrosine + 0.0968419 Undecaprenyl-diphospho-N-acetylmuramoyl-(N-acetylglucosamine)-L-ala-D-glu-meso-2,6-diaminopimeloyl-D-ala-D-ala + 0.139553 UTP + 0.409798 L-Valine + 0.000330231 Zinc => 52.2462 ADP + 52.2462 H+ + 52.242 Phosphate + 0.749462 Diphosphate